Pinobanksin biosynthesis

Organism: Vitis vinifera
Source: Plant Reactome R-VVN-1119513; GO: flavonoid biosynthetic process (GO:0009813)

Inferred computationally, by protein orthology, from the curated rice pathway; names of forms and residue numbers follow that pathway's proteins.

Part of: Secondary metabolism

Steps:

1. malonyl-CoA+(E)-cinnamoyl-CoA->pinocembrin chalcone+coenzyme A+CO2
Reaction: 3 Mal-CoA + (E)-cinnamoyl-CoA => pinocembrin chalcone + 3 CO2 + 4 CoA-SH
Takes place in: cytosol
Enzyme or catalyst: Vitvi14g01449, acyltransferase activity (EC 2.3)
Where:
  Mal-CoA = malonyl-CoA(5-)
  CoA-SH = coenzyme A(4-)

Genes (1): Vitvi14g01449